# RNA biosynthesis > DNA-dependent RNA polymerase (Pol) complexes > Pol I-V shared regulatory components > subunit 10

Organism: Digitaria exilis
Source: MapMan bin assignment (PLAZA 5.0)

Genes assigned to this bin (3):
- Dexi3A01G0004720
- Dexi8B01G0005180
- Dexi3B01G0004750

Identifier: 15.1.6.8
Parent bin: RNA biosynthesis > DNA-dependent RNA polymerase (Pol) complexes > Pol I-V shared regulatory components
